MapMan bin: DNA damage response > homologous recombination repair (HR) > single-strand annealing (SSA) pathway > protein factor (XRCC2)
Species: Miscanthus sinensis
Database: MapMan bin assignment (PLAZA 5.0)
Identifier: 14.3.8.3
Parent bin: DNA damage response > homologous recombination repair (HR) > single-strand annealing (SSA) pathway

Genes assigned to this bin (2):
- Misin05G366800
- Misin06G339000
